A KEGG organism pathway
Organism: Enterobacterales bacterium endosymbiont of Anomoneura mori (Prokaryotes > Bacteria > Enterobacteria > unclassified Enterobacterales)
Derived from the reference map by orthology, which does not show that the pathway is active here.
Only part of this genome's gene assignments is listed here.

[Genes]
ribA (SSAmo_1580): GTP cyclohydrolase II [K01497; EC 3.5.4.25]
secA (SSAmo_0910): preprotein translocase subunit SecA [K03070; EC 7.4.2.8]
secY (SSAmo_1040): preprotein translocase subunit SecY [K03076]
yidC (SSAmo_2010): YidC/Oxa1 family membrane protein insertase [K03217]
ribD (SSAmo_2130): diaminohydroxyphosphoribosylaminopyrimidine deaminase / 5-amino-6-(5-phosphoribosylamino)uracil reductase [K11752; EC 3.5.4.26, 1.1.1.193]

The pathway described above: Quorum sensing - Enterobacterales bacterium endosymbiont of Anomoneura mori
KEGG pathway ebo02024
Class: Cellular Processes > Cellular community - prokaryotes
